Propanoyl-CoA degradation in Shimia isoporae

Class: Metabolic intermediate metabolism. Proteins placed by automatic annotation (unreviewed entries).

Sub-pathway: succinyl-CoA from propanoyl-CoA
Step 1 of 3: propionyl-CoA carboxylase (EC 6.4.1.3). Genes: BXY66_0933 (A0A4R1NV08)
  propanoyl-CoA + hydrogencarbonate + ATP = (S)-methylmalonyl-CoA + ADP + phosphate + H(+) [RHEA:23720]
